TCA cycle IV (2-oxoglutarate decarboxylase) in Desmarestia herbacea
Subsystem of 16bestgem Desmarestia herbacea MALE, a genome-scale metabolic model of Desmarestia herbacea. It holds 6 reactions and 21 genes.

1. (S)-Malate hydro-lyase
   (S)-malate <=> fumarate + H2O  (cytosol)
   Genes: (D_herbacea_M_contig539_12458_1) or (D_herbacea_M_contig15_2860_1) or (D_herbacea_M_contig10_309_1) or (D_herbacea_M_contig66_13798_1)

2. RXN-14971
   an electron-transfer quinone + succinate <=> an electron-transfer quinol + fumarate  (cytosol)
   Genes: (D_herbacea_M_contig33_8841_1) or (D_herbacea_M_contig493_11679_1) or (D_herbacea_M_contig542_12575_1) or (D_herbacea_M_contig470_11448_1) or (D_herbacea_M_contig20_5181_1)

3. IDH (ambiguous)
   D-threo-isocitrate + NADP+ <=> 2-oxoglutarate + CO2 + NADPH  (cytosol)
   Genes: D_herbacea_M_contig2_4988_1

4. (S)-malate:NAD+ oxidoreductase
   (S)-malate + NAD+ <=> oxaloacetate + NADH + H+  (cytosol)
   Genes: (D_herbacea_M_contig125_1730_1) or (D_herbacea_M_contig84_15319_1) or (D_herbacea_M_contig452_11111_1) or (D_herbacea_M_contig452_11111_1 and D_herbacea_M_contig84_15319_1) or (D_herbacea_M_contig405_10352_1) or (D_herbacea_M_contig82_15181_1) or (D_herbacea_M_contig594_13166_1)

5. Citrate oxaloacetate-lyase ((pro-3S)-CH2COO- -> acetyl-CoA)
   acetyl-CoA + H2O + oxaloacetate => citrate + CoA + H+  (cytosol)
   Genes: (D_herbacea_M_contig6_13239_1) or (D_herbacea_M_contig400_10310_1)

6. Succinate-semialdehyde:NADP+ oxidoreductase
   succinate semialdehyde + NADP+ + H2O => succinate + NADPH + 2 H+  (cytosol)
   Genes: (D_herbacea_M_contig265_7162_1) or (D_herbacea_M_contig46_11218_1 and D_herbacea_M_contig46_11217_1) or (D_herbacea_M_contig46_11217_1)